A KEGG organism pathway
Organism: Dyadobacter fanqingshengii (Prokaryotes > Bacteria > Bacteroidota > Dyadobacter)
Derived from the reference map by orthology, which does not show that the pathway is active here.

## Reactions
* Penicillin => 6-Aminopenicillanate. Penicillin + H2O <=> Carboxylate + 6-Aminopenicillanate (R02170, EC 3.5.1.11). Catalysed by penicillin G amidase: NFI81_18590.
* Penicillin => Penicilloic acid. Penicillin + H2O <=> Penicilloic acid (R06363, EC 3.5.2.6). Catalysed by beta-lactamase class A: bla (NFI81_25060), NFI81_14015.

This pathway is Penicillin and cephalosporin biosynthesis - Dyadobacter fanqingshengii.
KEGG pathway dfq00311
Class: Metabolism > Biosynthesis of other secondary metabolites

Penicillins (Penams) and cephalosporins (cephems) are beta-lactam antibiotics containing 6-aminopenicillanate (6-APA) and 7-aminocephalosporanate (7-ACA) nuclei, respectively. 6-APA and 7-ACA are key intermediates for a variety of semisynthetic penicillin and cephalosporin derivatives. Penicillins are produced only by fungi, while cephalosporins (including cephamycins) are produced by fungi and bacteria. Both antibiotics are synthesized from L-2-aminoadipate, L-cysteine and L-valine through a common pathway. It starts with the condensation of these three amino acids by the non-ribosomal peptide synthetase to form the tripeptide delta-(L-2-aminoadipyl)-L-cysteinyl-D-valine (ACV). The linear ACV tripeptide is then converted to bicyclic isopenicillin N by isopenicillin N synthase, in which the beta-lactam ring is formed. Isopenicillin N is the branch point of penicillin and cephalosporin pathways.
